Organism: Streptomyces oceani. Proteins placed by automatic annotation (unreviewed entries).

Member: CDP-diacylglycerol--glycerol-3-phosphate 1-phosphatidyltransferase (EC 2.7.8.5). Genes: AN216_07275 (A0A1E7KL70)
  a CDP-1,2-diacyl-sn-glycerol + sn-glycerol 3-phosphate = a 1,2-diacyl-sn-glycero-3-phospho-(1'-sn-glycero-3'-phosphate) + CMP + H(+) [RHEA:12593]
Other members. Genes: AN216_25465 (A0A1E7JMK0)

Pathway: phospholipid metabolism (lipid metabolism) in Streptomyces oceani.
